# Sulfur relay system - Xenia sp. Carnegie-2017 (soft corals)
KEGG pathway xen04122
Organism: Xenia sp. Carnegie-2017 (soft corals) (Eukaryotes > Animals > other Eumetazoa > Cnidarians)
Genes are placed on KEGG's reference pathway by orthology. The organism may not use every step.
Only part of this genome's gene assignments is listed here.
Class: Genetic Information Processing > Folding, sorting and degradation

Interactions and regulation (reference wiring, genes placed by orthology)
* Key: -> activation, -| inhibition, => induced expression, =| repressed expression, --- binding, -+- dissociation, ..> indirect effect, -/- lost interaction, ... state change.
* 124436185 [iscS] -> 124441752 [MOCS3]
* 124439221 [URM1] -> 124441752 [MOCS3]
* 124440357 [MOCS2B] --- 124441752 [MOCS3]

Genes
* 124440357: molybdopterin synthase catalytic subunit [K03635; EC 2.8.1.12]
* 124436185: cysteine desulfurase [K04487; EC 2.8.1.7]
* 124441752: adenylyltransferase and sulfurtransferase [K11996; EC 2.7.7.80, 2.8.1.11]
* 124439221: ubiquitin related modifier 1 [K12161]
* 124442324: cytoplasmic tRNA 2-thiolation protein 1 [K14168; EC 2.7.7.-]
